# Chromatin organisation

Organism: Gossypium hirsutum
Source: MapMan bin assignment (PLAZA 5.0)

Chromatin organisation > chromatin structure (197):
Gohir.1Z085200, Gohir.D10G052800, Gohir.A07G170978, Gohir.A03G039450, Gohir.A13G128500, Gohir.D07G053100, Gohir.A11G176900, Gohir.D08G030900, Gohir.A13G198200, Gohir.A08G044400, Gohir.A12G093425, Gohir.D08G225900, Gohir.A13G142000, Gohir.A01G227700, Gohir.A10G051200, Gohir.A13G172300, Gohir.A06G117600, Gohir.A02G129500, Gohir.D05G185100, Gohir.D07G100400, Gohir.A12G039550, Gohir.D09G088000, Gohir.D09G084600, Gohir.A09G088100, Gohir.D04G120300,
Gohir.D01G089300, Gohir.A11G176800, Gohir.A08G184200, Gohir.A13G228000, Gohir.A08G071500, Gohir.D13G235100, Gohir.1Z085302, Gohir.D13G203700, Gohir.D03G040300, Gohir.D06G146600, Gohir.D04G119300, Gohir.D08G202700, Gohir.D03G131200, Gohir.D10G040200, Gohir.A02G142000, Gohir.A04G081700, Gohir.A07G048900, Gohir.1Z085100, Gohir.D12G136500, Gohir.A01G219600, Gohir.A09G084700, Gohir.A08G209000, Gohir.A01G219900, Gohir.D02G097600, Gohir.D08G012000,
Gohir.A03G039100, Gohir.1Z085602, Gohir.D11G023700, Gohir.D11G131900, Gohir.1Z085802, Gohir.A05G016900, Gohir.A13G015700, Gohir.D13G233900, Gohir.1Z085902, Gohir.1Z085702, Gohir.A02G088400, Gohir.D03G128200, Gohir.A10G039400, Gohir.D09G088101, Gohir.D09G087500, Gohir.A08G000169, Gohir.D01G208900, Gohir.D01G076480, Gohir.D07G214100, Gohir.D08G259400, Gohir.A05G182100, Gohir.D08G009800, Gohir.A11G024000, Gohir.D05G087800, Gohir.A02G085400,
Gohir.A04G022800, Gohir.A08G000117, Gohir.D01G217500, Gohir.A01G220700, Gohir.D08G010600, Gohir.D13G174801, Gohir.D08G010800, Gohir.D13G234100, Gohir.D13G219600, Gohir.A08G238700, Gohir.A05G223800, Gohir.D11G276900, Gohir.D01G076440, Gohir.D09G087900, Gohir.D08G041700, Gohir.A03G037100, Gohir.A10G124901, Gohir.D08G230000, Gohir.A08G061200, Gohir.A08G238800, Gohir.A08G000125, Gohir.1Z085202, Gohir.D10G049500, Gohir.D03G038800, Gohir.D04G139500,
Gohir.D08G096650, Gohir.D04G091748, Gohir.A08G000173, Gohir.D11G270700, Gohir.A03G094500, Gohir.A08G020300, Gohir.A11G260400, Gohir.D05G181800, Gohir.D13G098000, Gohir.D12G193400, Gohir.D11G133800, Gohir.D03G065900, Gohir.A13G215900, Gohir.A08G187600, Gohir.D01G208800, Gohir.D02G123900, Gohir.D01G209700, Gohir.D13G027601, Gohir.A04G080000, Gohir.D13G146700, Gohir.D08G011000, Gohir.D08G259500, Gohir.A07G208100, Gohir.A10G051100, Gohir.A10G051000,
Gohir.D11G184700, Gohir.D10G052900, Gohir.A08G128550, Gohir.A01G219700, Gohir.D10G141600, Gohir.A11G224000, Gohir.D08G205900, Gohir.A12G191300, Gohir.D05G099000, Gohir.A11G127900, Gohir.A13G229500, Gohir.D05G017800, Gohir.A02G129600, Gohir.A02G123700, Gohir.D08G054100, Gohir.D11G117000, Gohir.D05G226600, Gohir.1Z085000, Gohir.A13G134000, Gohir.D03G129300, Gohir.D09G160300, Gohir.A09G087600, Gohir.A12G133000, Gohir.D05G125400, Gohir.D08G079700,
Gohir.D08G009700, Gohir.1Z085401, Gohir.A13G097800, Gohir.A03G039900, Gohir.D02G101100, Gohir.D05G364700, Gohir.D13G131900, Gohir.A05G099100, Gohir.A01G219800, Gohir.D03G128700, Gohir.A09G088200, Gohir.D13G016800, Gohir.A11G266600, Gohir.A08G030600, Gohir.A09G088400, Gohir.A05G178400, Gohir.D13G233600, Gohir.1Z085501, Gohir.A09G164700, Gohir.1Z085402, Gohir.A08G000185, Gohir.D10G052700, Gohir.A05G086500, Gohir.A08G001200, Gohir.1Z085601,
Gohir.A13G169300, Gohir.A08G213000, Gohir.D07G177800, Gohir.A13G228500, Gohir.A08G001100, Gohir.A10G048900, Gohir.D05G383400, Gohir.A10G087300, Gohir.A07G096000, Gohir.1Z085201, Gohir.D08G010700, Gohir.D08G070500, Gohir.A05G124400, Gohir.D01G208700, Gohir.A11G126300, Gohir.A01G104100, Gohir.D13G137500, Gohir.A04G006100, Gohir.D10G100901, Gohir.A06G140200, Gohir.D03G040400, Gohir.A08G000165

Chromatin organisation > histone chaperone activities (63):
Gohir.A07G063700, Gohir.A03G066100, Gohir.A05G082000, Gohir.D06G198900, Gohir.A07G022180, Gohir.A05G030400, Gohir.A11G226902, Gohir.D07G011800, Gohir.D07G068500, Gohir.A11G166800, Gohir.D03G018900, Gohir.D06G072100, Gohir.A11G030791, Gohir.D08G014900, Gohir.A13G090000, Gohir.D11G048500, Gohir.A02G107108, Gohir.D13G093500, Gohir.A09G021800, Gohir.D11G285400, Gohir.A13G177333, Gohir.D11G073100, Gohir.D11G034100, Gohir.D03G069004, Gohir.A13G177366,
Gohir.D03G056200, Gohir.D06G071300, Gohir.D03G072500, Gohir.D09G021100, Gohir.A11G045000, Gohir.A02G161600, Gohir.A05G030000, Gohir.A07G012000, Gohir.D11G194700, Gohir.D11G230200, Gohir.A13G177300, Gohir.A03G066000, Gohir.A13G177400, Gohir.D03G092500, Gohir.A11G069100, Gohir.A06G190500, Gohir.D03G092600, Gohir.A08G004600, Gohir.D05G031800, Gohir.D13G183900, Gohir.D05G031400, Gohir.D02G078300, Gohir.A11G188200, Gohir.A06G072700, Gohir.A11G221000,
Gohir.D11G173100, Gohir.D01G002200, Gohir.A01G002500, Gohir.D07G023900, Gohir.A02G110500, Gohir.A11G275000, Gohir.D05G084900, Gohir.A06G073400, Gohir.A02G115100, Gohir.D13G013100, Gohir.D13G184000, Gohir.A02G071200, Gohir.A13G012000

Chromatin organisation > post-translational histone modification (461):
Gohir.A01G004100, Gohir.A01G011800, Gohir.A01G013300, Gohir.A01G035700, Gohir.A01G068500, Gohir.A01G097200, Gohir.A01G132300, Gohir.A01G209500, Gohir.A02G003400, Gohir.A02G025400, Gohir.A02G027400, Gohir.A02G039300, Gohir.A02G070700, Gohir.A02G074300, Gohir.A02G087001, Gohir.A02G139300, Gohir.A02G151200, Gohir.A02G154600, Gohir.A02G162100, Gohir.A02G162200, Gohir.A02G170300, Gohir.A02G170600, Gohir.A03G000035, Gohir.A03G005800, Gohir.A03G017848,
Gohir.A03G017864, Gohir.A03G017880, Gohir.A03G019200, Gohir.A03G023100, Gohir.A03G048900, Gohir.A03G060200, Gohir.A03G061700, Gohir.A03G065400, Gohir.A03G069900, Gohir.A03G072200, Gohir.A03G079900, Gohir.A03G080700, Gohir.A03G086600, Gohir.A03G117100, Gohir.A03G144200, Gohir.A03G162950, Gohir.A03G165400, Gohir.A03G169000, Gohir.A03G182000, Gohir.A03G197400, Gohir.A04G048600, Gohir.A04G056100, Gohir.A04G070000, Gohir.A04G090800, Gohir.A04G100200,
Gohir.A05G004280, Gohir.A05G021500, Gohir.A05G022500, Gohir.A05G028900, Gohir.A05G039700, Gohir.A05G044900, Gohir.A05G045800, Gohir.A05G066764, Gohir.A05G079400, Gohir.A05G084101, Gohir.A05G111500, Gohir.A05G116900, Gohir.A05G128900, Gohir.A05G133600, Gohir.A05G160400, Gohir.A05G165000, Gohir.A05G172900, Gohir.A05G180500, Gohir.A05G196500, Gohir.A05G224700, Gohir.A05G231900, Gohir.A05G238000, Gohir.A05G293100, Gohir.A05G296400, Gohir.A05G297400,
Gohir.A05G362400, Gohir.A05G373900, Gohir.A05G381400, Gohir.A05G383400, Gohir.A05G414100, Gohir.A06G011900, Gohir.A06G040700, Gohir.A06G059800, Gohir.A06G071100, Gohir.A06G074900, Gohir.A06G084800, Gohir.A06G108900, Gohir.A06G111200, Gohir.A06G118800, Gohir.A06G119700, Gohir.A06G129600, Gohir.A06G150900, Gohir.A06G163000, Gohir.A06G168200, Gohir.A06G181200, Gohir.A06G182500, Gohir.A07G014500, Gohir.A07G020800, Gohir.A07G022192, Gohir.A07G022249,
Gohir.A07G023000, Gohir.A07G023100, Gohir.A07G043900, Gohir.A07G054000, Gohir.A07G149450, Gohir.A07G157100, Gohir.A07G186825, Gohir.A07G186900, Gohir.A07G188301, Gohir.A07G201100, Gohir.A07G209700, Gohir.A07G212800, Gohir.A08G012200, Gohir.A08G012300, Gohir.A08G012800, Gohir.A08G019500, Gohir.A08G036100, Gohir.A08G045160, Gohir.A08G061500, Gohir.A08G120300, Gohir.A08G120400, Gohir.A08G128200, Gohir.A08G154100, Gohir.A08G182350, Gohir.A08G190000,
Gohir.A08G191866, Gohir.A08G194900, Gohir.A08G209400, Gohir.A08G240800, Gohir.A09G024000, Gohir.A09G053666, Gohir.A09G062500, Gohir.A09G068400, Gohir.A09G068500, Gohir.A09G080600, Gohir.A09G092600, Gohir.A09G094200, Gohir.A09G097100, Gohir.A09G112900, Gohir.A09G129800, Gohir.A09G192100, Gohir.A09G201200, Gohir.A09G235100, Gohir.A09G239000, Gohir.A09G244800, Gohir.A10G000800, Gohir.A10G000900, Gohir.A10G005000, Gohir.A10G011600, Gohir.A10G020500,
Gohir.A10G022100, Gohir.A10G052300, Gohir.A10G062200, Gohir.A10G066300, Gohir.A10G091400, Gohir.A10G131800, Gohir.A10G150600, Gohir.A10G164200, Gohir.A10G207200, Gohir.A10G237200, Gohir.A11G041800, Gohir.A11G047700, Gohir.A11G047800, Gohir.A11G068400, Gohir.A11G083500, Gohir.A11G097300, Gohir.A11G127820, Gohir.A11G133200, Gohir.A11G137900, Gohir.A11G175500, Gohir.A11G194300, Gohir.A11G210200, Gohir.A11G213500, Gohir.A11G214400, Gohir.A11G222700,
Gohir.A11G230700, Gohir.A11G239380, Gohir.A11G247600, Gohir.A11G249000, Gohir.A11G258600, Gohir.A11G259400, Gohir.A11G296600, Gohir.A11G301800, Gohir.A11G302766, Gohir.A11G322200, Gohir.A12G040300, Gohir.A12G057900, Gohir.A12G112000, Gohir.A12G124400, Gohir.A12G133400, Gohir.A12G138900, Gohir.A12G206600, Gohir.A12G230800, Gohir.A12G249800, Gohir.A12G250500, Gohir.A12G265600, Gohir.A12G272800, Gohir.A13G003500, Gohir.A13G012000, Gohir.A13G015000,
Gohir.A13G024600, Gohir.A13G031800, Gohir.A13G060900, Gohir.A13G081800, Gohir.A13G103500, Gohir.A13G106600, Gohir.A13G113400, Gohir.A13G127100, Gohir.A13G132700, Gohir.A13G141400, Gohir.A13G144100, Gohir.A13G155200, Gohir.A13G167600, Gohir.A13G171900, Gohir.A13G176300, Gohir.A13G186700, Gohir.A13G187100, Gohir.A13G192300, Gohir.A13G206300, Gohir.A13G214900, Gohir.A13G215300, Gohir.A13G221801, Gohir.D01G004100, Gohir.D01G013000, Gohir.D01G014600,
Gohir.D01G023580, Gohir.D01G060866, Gohir.D01G077750, Gohir.D01G081800, Gohir.D01G115200, Gohir.D01G144700, Gohir.D01G198600, Gohir.D02G003800, Gohir.D02G032600, Gohir.D02G035300, Gohir.D02G045400, Gohir.D02G077900, Gohir.D02G081500, Gohir.D02G086800, Gohir.D02G093900, Gohir.D02G097300, Gohir.D02G101700, Gohir.D02G103900, Gohir.D02G106000, Gohir.D02G158575, Gohir.D02G167400, Gohir.D02G186400, Gohir.D02G188600, Gohir.D02G192200, Gohir.D02G200200,
Gohir.D02G200266, Gohir.D02G203700, Gohir.D02G218700, Gohir.D03G009500, Gohir.D03G009700, Gohir.D03G018200, Gohir.D03G018300, Gohir.D03G025900, Gohir.D03G029100, Gohir.D03G050000, Gohir.D03G080833, Gohir.D03G086101, Gohir.D03G091700, Gohir.D03G096500, Gohir.D03G099000, Gohir.D03G104300, Gohir.D03G105800, Gohir.D03G115900, Gohir.D03G145600, Gohir.D03G149800, Gohir.D03G153616, Gohir.D03G153632, Gohir.D03G153664, Gohir.D03G166700, Gohir.D03G175900,
Gohir.D04G000050, Gohir.D04G000080, Gohir.D04G002000, Gohir.D04G003466, Gohir.D04G031900, Gohir.D04G033900, Gohir.D04G041600, Gohir.D04G052000, Gohir.D04G093400, Gohir.D04G098200, Gohir.D04G116566, Gohir.D04G130800, Gohir.D05G005000, Gohir.D05G023000, Gohir.D05G024000, Gohir.D05G041200, Gohir.D05G046600, Gohir.D05G047500, Gohir.D05G069600, Gohir.D05G082300, Gohir.D05G086900, Gohir.D05G111900, Gohir.D05G117800, Gohir.D05G133400, Gohir.D05G135500,
Gohir.D05G163100, Gohir.D05G168000, Gohir.D05G175900, Gohir.D05G183500, Gohir.D05G199600, Gohir.D05G227200, Gohir.D05G234200, Gohir.D05G240000, Gohir.D05G293801, Gohir.D05G296300, Gohir.D05G297300, Gohir.D06G009300, Gohir.D06G041700, Gohir.D06G058000, Gohir.D06G069800, Gohir.D06G073700, Gohir.D06G084000, Gohir.D06G084232, Gohir.D06G112900, Gohir.D06G115100, Gohir.D06G118100, Gohir.D06G123300, Gohir.D06G124800, Gohir.D06G132966, Gohir.D06G133800,
Gohir.D06G157100, Gohir.D06G168500, Gohir.D06G175700, Gohir.D06G188000, Gohir.D06G189400, Gohir.D07G020500, Gohir.D07G024100, Gohir.D07G025200, Gohir.D07G026600, Gohir.D07G026700, Gohir.D07G048300, Gohir.D07G058400, Gohir.D07G098200, Gohir.D07G106300, Gohir.D07G155700, Gohir.D07G163200, Gohir.D07G193400, Gohir.D07G207400, Gohir.D07G215800, Gohir.D07G218900, Gohir.D08G022800, Gohir.D08G022900, Gohir.D08G023200, Gohir.D08G030100, Gohir.D08G046800,
Gohir.D08G055200, Gohir.D08G070600, Gohir.D08G141200, Gohir.D08G141300, Gohir.D08G149500, Gohir.D08G165950, Gohir.D08G175000, Gohir.D08G175500, Gohir.D08G200900, Gohir.D08G208500, Gohir.D08G209900, Gohir.D08G212600, Gohir.D08G226400, Gohir.D08G229150, Gohir.D08G261500, Gohir.D09G023200, Gohir.D09G057732, Gohir.D09G061400, Gohir.D09G068100, Gohir.D09G068400, Gohir.D09G080600, Gohir.D09G092700, Gohir.D09G093800, Gohir.D09G096900, Gohir.D09G109400,
Gohir.D09G125800, Gohir.D09G186400, Gohir.D09G195400, Gohir.D09G235900, Gohir.D09G239900, Gohir.D09G245700, Gohir.D10G001000, Gohir.D10G001100, Gohir.D10G005000, Gohir.D10G011100, Gohir.D10G021300, Gohir.D10G022900, Gohir.D10G053900, Gohir.D10G059100, Gohir.D10G063900, Gohir.D10G067600, Gohir.D10G096800, Gohir.D10G115700, Gohir.D10G135200, Gohir.D10G146700, Gohir.D10G170500, Gohir.D10G215300, Gohir.D10G248900, Gohir.D11G045100, Gohir.D11G051300,
Gohir.D11G051400, Gohir.D11G072600, Gohir.D11G087600, Gohir.D11G102101, Gohir.D11G133300, Gohir.D11G139300, Gohir.D11G144700, Gohir.D11G158000, Gohir.D11G183100, Gohir.D11G200800, Gohir.D11G209000, Gohir.D11G209700, Gohir.D11G212900, Gohir.D11G226200, Gohir.D11G229600, Gohir.D11G242100, Gohir.D11G243366, Gohir.D11G257900, Gohir.D11G259800, Gohir.D11G268700, Gohir.D11G269600, Gohir.D11G310300, Gohir.D11G317400, Gohir.D11G341300, Gohir.D12G032000,
Gohir.D12G057700, Gohir.D12G115600, Gohir.D12G128300, Gohir.D12G136900, Gohir.D12G143300, Gohir.D12G209000, Gohir.D12G231900, Gohir.D12G250600, Gohir.D12G251300, Gohir.D12G265800, Gohir.D12G273500, Gohir.D13G003400, Gohir.D13G013100, Gohir.D13G016200, Gohir.D13G023500, Gohir.D13G029800, Gohir.D13G076800, Gohir.D13G081600, Gohir.D13G106500, Gohir.D13G109900, Gohir.D13G116600, Gohir.D13G130700, Gohir.D13G136100, Gohir.D13G146100, Gohir.D13G148900,
Gohir.D13G160000, Gohir.D13G173000, Gohir.D13G177700, Gohir.D13G182700, Gohir.D13G193500, Gohir.D13G193900, Gohir.D13G197700, Gohir.D13G210900, Gohir.D13G218600, Gohir.D13G219000, Gohir.D13G225800

Chromatin organisation > nucleosome remodeling (241):
Gohir.A01G002500, Gohir.A01G010500, Gohir.A01G084400, Gohir.A02G047300, Gohir.A02G054000, Gohir.A02G071900, Gohir.A02G085100, Gohir.A02G114700, Gohir.A03G025600, Gohir.A03G065400, Gohir.A03G068966, Gohir.A03G069500, Gohir.A03G085001, Gohir.A03G093900, Gohir.A03G097500, Gohir.A03G115900, Gohir.A03G167600, Gohir.A03G193700, Gohir.A04G014100, Gohir.A04G109472, Gohir.A04G122200, Gohir.A05G000600, Gohir.A05G036600, Gohir.A05G049300, Gohir.A05G079400,
Gohir.A05G160900, Gohir.A05G163000, Gohir.A05G177500, Gohir.A05G178600, Gohir.A05G178700, Gohir.A05G178900, Gohir.A05G269200, Gohir.A05G302000, Gohir.A05G349000, Gohir.A05G376400, Gohir.A05G400900, Gohir.A06G047100, Gohir.A06G059500, Gohir.A06G084100, Gohir.A06G112800, Gohir.A06G124700, Gohir.A06G144633, Gohir.A06G206000, Gohir.A06G211000, Gohir.A06G211600, Gohir.A06G211700, Gohir.A07G017500, Gohir.A07G031300, Gohir.A07G071300, Gohir.A07G122300,
Gohir.A07G122400, Gohir.A07G128900, Gohir.A07G141800, Gohir.A07G199000, Gohir.A07G201400, Gohir.A07G227800, Gohir.A08G120400, Gohir.A08G137650, Gohir.A08G144000, Gohir.A08G169600, Gohir.A08G191100, Gohir.A08G195500, Gohir.A08G216900, Gohir.A08G227300, Gohir.A09G004100, Gohir.A09G026000, Gohir.A09G038100, Gohir.A09G092100, Gohir.A09G097100, Gohir.A09G111200, Gohir.A09G121000, Gohir.A09G135800, Gohir.A09G233000, Gohir.A09G240700, Gohir.A09G243300,
Gohir.A10G009700, Gohir.A10G101880, Gohir.A10G117000, Gohir.A10G118000, Gohir.A10G159100, Gohir.A10G161000, Gohir.A10G177700, Gohir.A10G220800, Gohir.A11G027000, Gohir.A11G033200, Gohir.A11G033500, Gohir.A11G041800, Gohir.A11G090000, Gohir.A11G137400, Gohir.A11G213500, Gohir.A11G245400, Gohir.A11G250400, Gohir.A11G273800, Gohir.A12G013300, Gohir.A12G040300, Gohir.A12G048001, Gohir.A12G108600, Gohir.A12G138700, Gohir.A12G139300, Gohir.A12G152800,
Gohir.A12G174800, Gohir.A12G181800, Gohir.A12G189000, Gohir.A12G190900, Gohir.A12G216300, Gohir.A12G265700, Gohir.A13G001900, Gohir.A13G039700, Gohir.A13G128700, Gohir.A13G158000, Gohir.A13G159800, Gohir.A13G169000, Gohir.A13G179800, Gohir.A13G206200, Gohir.A13G215300, Gohir.A13G217600, Gohir.A13G223100, Gohir.D01G002200, Gohir.D01G010100, Gohir.D01G070800, Gohir.D02G011800, Gohir.D02G052600, Gohir.D02G058700, Gohir.D02G079200, Gohir.D02G100800,
Gohir.D02G116600, Gohir.D02G123100, Gohir.D02G139200, Gohir.D02G190700, Gohir.D02G214800, Gohir.D03G055700, Gohir.D03G091700, Gohir.D03G095500, Gohir.D03G096000, Gohir.D03G142900, Gohir.D04G014900, Gohir.D04G039600, Gohir.D04G081932, Gohir.D04G149500, Gohir.D04G164200, Gohir.D05G000900, Gohir.D05G038100, Gohir.D05G051200, Gohir.D05G082300, Gohir.D05G105300, Gohir.D05G163600, Gohir.D05G165800, Gohir.D05G180900, Gohir.D05G181900, Gohir.D05G182000,
Gohir.D05G182100, Gohir.D05G271100, Gohir.D05G301600, Gohir.D05G372200, Gohir.D06G047400, Gohir.D06G057700, Gohir.D06G082300, Gohir.D06G117500, Gohir.D06G123350, Gohir.D06G129400, Gohir.D06G150400, Gohir.D06G209500, Gohir.D06G209600, Gohir.D06G210166, Gohir.D06G215500, Gohir.D07G017300, Gohir.D07G035100, Gohir.D07G075800, Gohir.D07G126400, Gohir.D07G126500, Gohir.D07G133300, Gohir.D07G147500, Gohir.D07G205500, Gohir.D07G207700, Gohir.D07G234900,
Gohir.D08G083500, Gohir.D08G141300, Gohir.D08G158800, Gohir.D08G165000, Gohir.D08G187900, Gohir.D08G209100, Gohir.D08G212800, Gohir.D08G233900, Gohir.D08G247700, Gohir.D09G003600, Gohir.D09G025300, Gohir.D09G036300, Gohir.D09G091966, Gohir.D09G092032, Gohir.D09G096900, Gohir.D09G107800, Gohir.D09G117100, Gohir.D09G137500, Gohir.D09G226900, Gohir.D09G234100, Gohir.D09G241400, Gohir.D09G244000, Gohir.D10G009400, Gohir.D10G084200, Gohir.D10G142600,
Gohir.D10G148800, Gohir.D10G150300, Gohir.D10G159833, Gohir.D10G165750, Gohir.D10G167400, Gohir.D10G184300, Gohir.D10G233000, Gohir.D11G026200, Gohir.D11G036500, Gohir.D11G036900, Gohir.D11G045100, Gohir.D11G094400, Gohir.D11G143800, Gohir.D11G209700, Gohir.D11G255300, Gohir.D11G283900, Gohir.D12G014100, Gohir.D12G032000, Gohir.D12G046800, Gohir.D12G111700, Gohir.D12G143000, Gohir.D12G143800, Gohir.D12G156200, Gohir.D12G177500, Gohir.D12G184600,
Gohir.D12G191300, Gohir.D12G193000, Gohir.D12G218900, Gohir.D12G265833, Gohir.D12G265900, Gohir.D13G001300, Gohir.D13G038400, Gohir.D13G132100, Gohir.D13G162500, Gohir.D13G165000, Gohir.D13G174400, Gohir.D13G187900, Gohir.D13G210800, Gohir.D13G219000, Gohir.D13G221200, Gohir.D13G228100

Chromatin organisation > DNA methylation (177):
Gohir.A01G010300, Gohir.A01G010700, Gohir.A01G060000, Gohir.A01G060800, Gohir.A01G085300, Gohir.A01G128100, Gohir.A01G129700, Gohir.A01G177500, Gohir.A01G183300, Gohir.A02G015301, Gohir.A02G078800, Gohir.A02G169000, Gohir.A03G024500, Gohir.A03G198900, Gohir.A03G211000, Gohir.A04G012700, Gohir.A04G066400, Gohir.A04G115200, Gohir.A05G001300, Gohir.A05G008900, Gohir.A05G015300, Gohir.A05G045700, Gohir.A05G048900, Gohir.A05G083800, Gohir.A05G095600,
Gohir.A05G101800, Gohir.A05G119900, Gohir.A05G124300, Gohir.A05G142550, Gohir.A05G219800, Gohir.A05G285400, Gohir.A05G327300, Gohir.A05G328616, Gohir.A05G349100, Gohir.A05G358100, Gohir.A05G373000, Gohir.A05G398200, Gohir.A06G032604, Gohir.A06G054800, Gohir.A06G080450, Gohir.A06G091900, Gohir.A06G140700, Gohir.A06G160900, Gohir.A06G166800, Gohir.A06G167100, Gohir.A07G024200, Gohir.A07G040700, Gohir.A07G044300, Gohir.A07G048600, Gohir.A07G168500,
Gohir.A08G021416, Gohir.A08G151900, Gohir.A08G152000, Gohir.A08G196800, Gohir.A09G027200, Gohir.A09G085200, Gohir.A09G136700, Gohir.A09G174100, Gohir.A09G230700, Gohir.A10G066200, Gohir.A10G073600, Gohir.A10G118400, Gohir.A10G137200, Gohir.A10G158600, Gohir.A10G158700, Gohir.A10G201000, Gohir.A10G219300, Gohir.A11G004100, Gohir.A11G151300, Gohir.A11G177900, Gohir.A11G179000, Gohir.A11G287200, Gohir.A11G305300, Gohir.A12G042200, Gohir.A12G065100,
Gohir.A12G140950, Gohir.A12G191700, Gohir.A12G193800, Gohir.A12G249700, Gohir.A12G268100, Gohir.A12G275700, Gohir.A13G003800, Gohir.A13G032101, Gohir.A13G032200, Gohir.A13G051300, Gohir.A13G086300, Gohir.A13G147500, Gohir.A13G148700, Gohir.A13G227232, Gohir.A13G227300, Gohir.D01G009900, Gohir.D01G010300, Gohir.D01G046500, Gohir.D01G047300, Gohir.D01G071700, Gohir.D01G116600, Gohir.D01G119000, Gohir.D01G168400, Gohir.D01G174400, Gohir.D02G016900,
Gohir.D02G220300, Gohir.D02G232600, Gohir.D03G011000, Gohir.D03G144000, Gohir.D04G017800, Gohir.D04G042500, Gohir.D04G056000, Gohir.D04G091316, Gohir.D04G104500, Gohir.D04G156700, Gohir.D05G001600, Gohir.D05G009600, Gohir.D05G016400, Gohir.D05G047400, Gohir.D05G050800, Gohir.D05G086701, Gohir.D05G095900, Gohir.D05G101500, Gohir.D05G120900, Gohir.D05G125300, Gohir.D05G144900, Gohir.D05G222400, Gohir.D05G286500, Gohir.D05G327400, Gohir.D05G329600,
Gohir.D05G373200, Gohir.D06G031850, Gohir.D06G080000, Gohir.D06G091400, Gohir.D06G147400, Gohir.D06G166900, Gohir.D06G172350, Gohir.D06G172500, Gohir.D07G027800, Gohir.D07G044900, Gohir.D07G048800, Gohir.D07G052900, Gohir.D07G103000, Gohir.D07G175000, Gohir.D08G032300, Gohir.D08G172950, Gohir.D08G173000, Gohir.D08G214000, Gohir.D09G026850, Gohir.D09G085200, Gohir.D09G137800, Gohir.D09G171100, Gohir.D09G231800, Gohir.D10G067500, Gohir.D10G077500,
Gohir.D10G109900, Gohir.D10G110000, Gohir.D10G129400, Gohir.D10G148300, Gohir.D10G208651, Gohir.D11G003600, Gohir.D11G158200, Gohir.D11G185700, Gohir.D11G186600, Gohir.D11G305900, Gohir.D11G320700, Gohir.D12G030100, Gohir.D12G145650, Gohir.D12G194050, Gohir.D12G196250, Gohir.D12G250500, Gohir.D12G268500, Gohir.D12G276400, Gohir.D13G003700, Gohir.D13G030500, Gohir.D13G049900, Gohir.D13G091800, Gohir.D13G152290, Gohir.D13G153200, Gohir.D13G193600,
Gohir.D13G232600, Gohir.D13G232900

Chromatin organisation > organelle machinery (12):
Gohir.A01G128900 Gohir.A01G159600 Gohir.A03G184500 Gohir.A08G149400 Gohir.A12G020600 Gohir.D01G118500 Gohir.D01G150500 Gohir.D02G206000 Gohir.D08G170400 Gohir.D08G238400 Gohir.D11G237200 Gohir.D12G020900

Identifier: 12
Child terms with annotated genes: Chromatin organisation > chromatin structure (197); Chromatin organisation > histone chaperone activities (63); Chromatin organisation > post-translational histone modification (461); Chromatin organisation > nucleosome remodeling (241); Chromatin organisation > DNA methylation (177); Chromatin organisation > organelle machinery (12)
